# One carbon pool by folate - Pseudomonas sediminis
KEGG pathway psej00670
Organism: Pseudomonas sediminis (Prokaryotes > Bacteria > other Gammaproteobacteria > Pseudomonas)
The steps and any description are KEGG's general ones. This genome's genes are matched to them by orthology.
Class: Metabolism > Metabolism of cofactors and vitamins

[Betaine biosynthesis, choline => betaine (module M00555, complete in this genome)]
(1) Choline => Betaine aldehyde. Choline + Acceptor <=> Betaine aldehyde + Reduced acceptor (R01025, EC 1.1.99.1). Catalysed by choline dehydrogenase: betA (HNQ25_22105).
(2) Betaine aldehyde => Betaine. Betaine aldehyde + NAD+ + H2O <=> Betaine + NADH + 2 H+ (R02565, EC 1.2.1.8). Catalysed by betaine-aldehyde dehydrogenase: betB (HNQ25_22100). Alternatively: Betaine aldehyde + NADP+ + H2O <=> Betaine + NADPH + 2 H+ (R02566, EC 1.2.1.8). Catalysed by betaine-aldehyde dehydrogenase: betB.

[C1-unit interconversion, prokaryotes (module M00140, partly present)]
(1) Tetrahydrofolate <=> 5,10-Methylenetetrahydrofolate. 5,10-Methylenetetrahydrofolate + Glycine + H2O <=> Tetrahydrofolate + L-Serine (R00945, EC 2.1.2.1). Catalysed by glycine hydroxymethyltransferase: HNQ25_03995, HNQ25_17810, HNQ25_20430.
(2) 5,10-Methylenetetrahydrofolate <=> 5,10-Methenyltetrahydrofolate. 5,10-Methylenetetrahydrofolate + NADP+ <=> 5,10-Methenyltetrahydrofolate + NADPH (R01220, EC 1.5.1.5). Catalysed by methylenetetrahydrofolate dehydrogenase (NADP+) / methenyltetrahydrofolate cyclohydrolase: folD (HNQ25_11930).
(3) 5,10-Methenyltetrahydrofolate <=> 10-Formyltetrahydrofolate. 5,10-Methenyltetrahydrofolate + H2O <=> 10-Formyltetrahydrofolate + H+ (R01655, EC 3.5.4.9). Catalysed by methylenetetrahydrofolate dehydrogenase (NADP+) / methenyltetrahydrofolate cyclohydrolase: folD.
(4) 10-Formyltetrahydrofolate <=> Tetrahydrofolate. Reaction R00943. No gene is listed for this step.

[Methionine degradation (module M00035, partly present)]
(1) L-Methionine => S-Adenosyl-L-methionine. Orthophosphate + Diphosphate + S-Adenosyl-L-methionine <=> ATP + L-Methionine + H2O (R00177, EC 2.5.1.6). Catalysed by S-adenosylmethionine synthetase: HNQ25_22245.
(2) S-Adenosyl-L-methionine => S-Adenosyl-L-homocysteine. Reaction R04858. No gene is listed for this step.
(3) S-Adenosyl-L-homocysteine => L-Homocysteine. S-Adenosyl-L-homocysteine + H2O <=> Adenosine + L-Homocysteine (R00192, EC 3.13.2.1). Catalysed by adenosylhomocysteinase: HNQ25_22280.
(4) L-Serine + L-Homocysteine => L-Cystathionine. Reaction R01290. No gene is listed for this step.

[Further reactions]
* 5-Methyltetrahydrofolate <=> Tetrahydrofolate. 5-Methyltetrahydrofolate + L-Homocysteine <=> Tetrahydrofolate + L-Methionine (R00946, EC 2.1.1.13). Catalysed by 5-methyltetrahydrofolate--homocysteine methyltransferase: metH (HNQ25_13160).
* Tetrahydrofolate <=> 5,10-Methylenetetrahydrofolate. [Protein]-S8-aminomethyldihydrolipoyllysine + Tetrahydrofolate <=> Dihydrolipoylprotein + 5,10-Methylenetetrahydrofolate + Ammonia (R04125, EC 2.1.2.10). Catalysed by glycine cleavage system T protein (aminomethyltransferase): gcvT (HNQ25_17815), gcvT (HNQ25_22725).
* 5,10-Methylenetetrahydrofolate <=> Dihydrofolate. dUMP + 5,10-Methylenetetrahydrofolate <=> Dihydrofolate + dTMP (R02101, EC 2.1.1.45). Catalysed by thymidylate synthase: HNQ25_03575.
* Dihydrofolate <=> Tetrahydrofolate. Tetrahydrofolate + NAD+ <=> Dihydrofolate + NADH + H+ (R00936, EC 1.5.1.3). Catalysed by dihydrofolate reductase: HNQ25_03595; dihydromonapterin reductase / dihydrofolate reductase: folM (HNQ25_08205).
* Dihydrofolate <=> Tetrahydrofolate. Tetrahydrofolate + NADP+ <=> Dihydrofolate + NADPH + H+ (R00939, EC 1.5.1.3). Catalysed by dihydrofolate reductase: HNQ25_03595; dihydromonapterin reductase / dihydrofolate reductase: folM.
* 5,10-Methylenetetrahydrofolate => 5-Methyltetrahydrofolate. 5-Methyltetrahydrofolate + NAD+ <=> 5,10-Methylenetetrahydrofolate + NADH + H+ (R07168, EC 1.5.1.54). Catalysed by methylenetetrahydrofolate reductase (NADH): metF (HNQ25_22285).
* 5,10-Methenyltetrahydrofolate => Folinic acid. Folinic acid <=> 5,10-Methenyltetrahydrofolate + H2O (R02300, EC 2.1.2.10). Catalysed by glycine cleavage system T protein (aminomethyltransferase): gcvT.
* Folinic acid => 5,10-Methenyltetrahydrofolate. ATP + Folinic acid + H+ <=> ADP + Orthophosphate + 5,10-Methenyltetrahydrofolate (R02301, EC 6.3.3.2). Catalysed by 5-formyltetrahydrofolate cyclo-ligase: HNQ25_22775.
* 5,10-Methenyltetrahydrofolate => Tetrahydrofolate. 5'-Phosphoribosylglycinamide + 5,10-Methenyltetrahydrofolate + H2O <=> 5'-Phosphoribosyl-N-formylglycinamide + Tetrahydrofolate (R04326, EC 2.1.2.2). Catalysed by phosphoribosylglycinamide formyltransferase 1: purN (HNQ25_09690).
* 10-Formyltetrahydrofolate => Tetrahydrofolate. 10-Formyltetrahydrofolate + H2O <=> Formate + Tetrahydrofolate (R00944, EC 3.5.1.10). Catalysed by formyltetrahydrofolate deformylase: purU (HNQ25_04020), purU (HNQ25_08080).
* 10-Formyltetrahydrofolate <=> Tetrahydrofolate. 10-Formyltetrahydrofolate + 5'-Phosphoribosylglycinamide <=> Tetrahydrofolate + 5'-Phosphoribosyl-N-formylglycinamide (R04325, EC 2.1.2.2). Catalysed by phosphoribosylglycinamide formyltransferase 1: purN.
* 10-Formyltetrahydrofolate <=> Tetrahydrofolate. 10-Formyltetrahydrofolate + 1-(5'-Phosphoribosyl)-5-amino-4-imidazolecarboxamide <=> Tetrahydrofolate + 1-(5'-Phosphoribosyl)-5-formamido-4-imidazolecarboxamide (R04560, EC 2.1.2.3). Catalysed by phosphoribosylaminoimidazolecarboxamide formyltransferase / IMP cyclohydrolase: purH (HNQ25_20735).
* Folate => Tetrahydrofolate. Tetrahydrofolate + 2 NAD+ <=> Folate + 2 NADH + 2 H+ (R00937, EC 1.5.1.3). Catalysed by dihydrofolate reductase: HNQ25_03595.
* Folate => Tetrahydrofolate. Tetrahydrofolate + 2 NADP+ <=> Folate + 2 NADPH + 2 H+ (R00940, EC 1.5.1.3). Catalysed by dihydrofolate reductase: HNQ25_03595.
* Folate <=> Dihydrofolate. Dihydrofolate + NAD+ <=> Folate + NADH + H+ (R02235, EC 1.5.1.3). Catalysed by dihydrofolate reductase: HNQ25_03595.
* Folate <=> Dihydrofolate. Dihydrofolate + NADP+ <=> Folate + NADPH + H+ (R02236, EC 1.5.1.3). Catalysed by dihydrofolate reductase: HNQ25_03595.

[Other genes on the map]
* gcvP (HNQ25_17805): aminomethyl-transferring glycine dehydrogenase [K00281; EC 1.4.4.2]
* lpdA (HNQ25_12240): dihydrolipoyl dehydrogenase [K00382; EC 1.8.1.4]
* lpdA (HNQ25_18965): dihydrolipoyl dehydrogenase [K00382; EC 1.8.1.4]
* gcvH (HNQ25_17800): glycine cleavage system protein GcvH [K02437]
* gcvH (HNQ25_22720): glycine cleavage system protein GcvH [K02437]

[Modules complete in this genome]
* Betaine biosynthesis, choline => betaine (M00555)
* Glycine cleavage system (M00621)
